One subsystem of AGORA2 Ruminiclostridium thermocellum ATCC 27405, a genome-scale metabolic model of Ruminiclostridium thermocellum ATCC 27405, version 2.01: 4 reactions and 2 genes.

1. Aminobutyraldehyde Dehydrogenase, EC 1.2.1.-, 1.2.1.19, 1.2.1.3
   4-Aminobutanal + Water + Nicotinamide adenine dinucleotide → 4-Aminobutanoate + 2 proton + Nicotinamide adenine dinucleotide - reduced  (cytosol)
   Genes: CTHE_RS11640

2. 4-Aminobutyraldehyde:nad[c]+ oxidoreductase, EC 1.2.1.3
   4-Aminobutanal + Water + Nicotinamide adenine dinucleotide phosphate ⇌ 4-Aminobutanoate + 2 proton + Nicotinamide adenine dinucleotide phosphate - reduced  (cytosol)
   Genes: CTHE_RS11640

3. Aspartate 1-Decarboxylase, EC 4.1.1.11, 4.1.1.15
   L-aspartate + proton → beta-alanine + Carbon dioxide  (cytosol)
   Genes: panD [CTHE_RS04660]

4. Beta-Aminopropion Aldehyde:NAD+ Oxidoreductase
   beta-Aminopropion aldehyde + Water + Nicotinamide adenine dinucleotide → beta-alanine + 2 proton + Nicotinamide adenine dinucleotide - reduced  (cytosol)
   Genes: CTHE_RS11640

Subsystem: Beta-alanine metabolism